Phosphatidylglycerol biosynthesis in Petasospora fabianii

Class: Phospholipid metabolism. Proteins placed by automatic annotation (unreviewed entries).

Sub-pathway: phosphatidylglycerol from CDP-diacylglycerol
Step 1 of 2: CDP-diacylglycerol--glycerol-3-phosphate 1-phosphatidyltransferase (EC 2.7.8.5). Genes: BON22_4386 (A0A1V2L238)
  a CDP-1,2-diacyl-sn-glycerol + sn-glycerol 3-phosphate = a 1,2-diacyl-sn-glycero-3-phospho-(1'-sn-glycero-3'-phosphate) + CMP + H(+) [RHEA:12593]
